D-ribose degradation in Gossypium gossypioides

Class: Carbohydrate metabolism. Proteins placed by automatic annotation (unreviewed entries).

Sub-pathway: D-ribose 5-phosphate from beta-D-ribopyranose
Step 2 of 2: ribokinase (EC 2.7.1.15). Genes: Gogos_011039 (A0A7J9BN68)
  D-ribose + ATP = D-ribose 5-phosphate + ADP + H(+) [RHEA:13697]
